Organism: Candidatus Synechococcus spongiarum. Proteins placed by automatic annotation (unreviewed entries).

Sub-pathway: L-proline from L-glutamate 5-semialdehyde
Step 1 of 1: pyrroline-5-carboxylate reductase (EC 1.5.1.2). Genes: proC (FLM9_1553, A0A164Z6Q0)
  L-proline + NADP(+) = (S)-1-pyrroline-5-carboxylate + NADPH + 2 H(+) [RHEA:14109]
  L-proline + NAD(+) = (S)-1-pyrroline-5-carboxylate + NADH + 2 H(+) [RHEA:14105]

Pathway: L-proline biosynthesis (amino-acid biosynthesis) in Candidatus Synechococcus spongiarum.
